Organism: Asparagus officinalis
Source: MapMan bin assignment (PLAZA 5.0)

Genes assigned to this bin (2):
- evm.TU.AsparagusV1_01.674.V1.1
- evm.TU.AsparagusV1_07.1861.V1.1

MapMan bin: Vesicle trafficking > post-Golgi trafficking > target membrane fusion > membrane fusion complexes > Qc-type SNARE components > Bs14-group component
Identifier: 22.3.5.1.4.4
Parent bin: Vesicle trafficking > post-Golgi trafficking > target membrane fusion > membrane fusion complexes > Qc-type SNARE components
